Organism: Pandoraea thiooxydans. Proteins placed by automatic annotation (unreviewed entries).

Sub-pathway: L-serine from 3-phospho-D-glycerate
Step 2 of 3: phosphoserine transaminase (EC 2.6.1.52). Genes: serC (ABW99_11140, A0A0G3EVB8), serC (ABW99_12620, A0A0G3EWZ3)
  O-phospho-L-serine + 2-oxoglutarate = 3-phosphooxypyruvate + L-glutamate [RHEA:14329]
  4-(phosphooxy)-L-threonine + 2-oxoglutarate = (R)-3-hydroxy-2-oxo-4-phosphooxybutanoate + L-glutamate [RHEA:16573]
Step 3 of 3: phosphoserine phosphatase (EC 3.1.3.3). Genes: ABW99_03835 (A0A0G3ENC7)
  O-phospho-L-serine + H2O = L-serine + phosphate [RHEA:21208]
  O-phospho-D-serine + H2O = D-serine + phosphate [RHEA:24873]

Pathway: L-serine biosynthesis (amino-acid biosynthesis) in Pandoraea thiooxydans.
